A KEGG organism pathway
Organism: Contarinia nasturtii (swede midge) (Eukaryotes > Animals > Insects > Diptera)
Genes are placed on KEGG's reference pathway by orthology. The organism may not use every step.

[Reactions]
* Paragloboside => IV4Gala-nLc4-Cer. UDP-D-galactose + Paragloboside <=> UDP + IV4Gala-nLc4-Cer (R11375, EC 2.4.1.228). Catalysed by lactosylceramide 4-alpha-galactosyltransferase: 116346147, 116346148, 116346177, 116346186, 116346203, 116346455, 116347549, 116348214, 116351290, 116343366.

The pathway described above: Glycosphingolipid biosynthesis - lacto and neolacto series - Contarinia nasturtii (swede midge)
KEGG pathway cns00601
Class: Metabolism > Glycan biosynthesis and metabolism
